Organism: Desulfococcus multivorans DSM 2059, genome GCF_002009335.2 (Thermodesulfobacteriota); 10 of 12 orthologous groups of one pathway present.

- MetL1, Aspartate kinase (COG0527; EC 2.7.2.4): B2D07_RS03670 (WP_020877379.1, 463 aa), B2D07_RS04520 (WP_020876870.1, 406 aa)
- Asd, Aspartate-semialdehyde dehydrogenase (COG0136; EC 1.2.1.11): B2D07_RS17995 (WP_020875740.1, 372 aa)
- DapA, 4-hydroxy-tetrahydrodipicolinate synthase (COG0329; EC 4.3.3.7): B2D07_RS13950 (WP_020876634.1, 344 aa)
- DapB, 4-hydroxy-tetrahydrodipicolinate reductase (COG0289; EC 1.17.1.8): B2D07_RS14645 (WP_020878718.1, 276 aa)
- AbgB, N-acetyldiaminopimelate deacetylase (COG1473; EC 3.5.1.47): B2D07_RS09135 (WP_020876386.1, 416 aa)
- DapF, Diaminopimelate epimerase (COG0253; EC 5.1.1.7): B2D07_RS11435 (WP_234979152.1, 289 aa)
- LysA, Diaminopimelate decarboxylase (COG0019; EC 4.1.1.20): B2D07_RS04615 (WP_020876891.1, 436 aa), B2D07_RS08515 (WP_020875658.1, 419 aa), B2D07_RS09190 (WP_020876374.1, 408 aa)
- ARO8, 2-aminoadipate aminotransferase (COG1167; EC 2.6.1.39): B2D07_RS09240 (WP_020878208.1, 504 aa), B2D07_RS09245 (WP_020878209.1, 394 aa), B2D07_RS13905 (WP_020876643.1, 422 aa)
- LysX, LysW-2-aminoadipate ligase (COG0189; EC 6.3.2.43): B2D07_RS18855 (WP_159449735.1, 240 aa)
- Saccharopine reductase, EC 1.5.1.10 (COG1748): B2D07_RS10085 (WP_020875037.1, 441 aa)
Not found in this genome: DapD (COG2171), Lys2b (COG3320)

Pathway or system: Lysine biosynthesis.
